Organism: Glycine max
Source: MapMan bin assignment (PLAZA 5.0)

Genes assigned to this bin (10):
LOC100775562, LOC100813698, LOC100800014, LOC100778915, LOC100802651, LOC100799100, LOC100783382, LOC100810966, LOC100798612, LOC100819897

MapMan bin: Cell cycle organisation > mitosis and meiosis > chromosome segregation > microtubule destabilizing motor protein (Kinesin-13)
Identifier: 13.3.2.4
Parent bin: Cell cycle organisation > mitosis and meiosis > chromosome segregation
